A KEGG organism pathway
Organism: Oerskovia sp. KBS0722 (Prokaryotes > Bacteria > Actinomycetota > Oerskovia)
Projected from a reference pathway through KEGG orthologs, so not all of it need apply to this organism.

Reactions
  Acetyl-CoA => Malonyl-CoA. ATP + Acetyl-CoA + HCO3- <=> ADP + Orthophosphate + Malonyl-CoA (R00742, EC 6.4.1.2). Catalysed by acetyl-CoA/propionyl-CoA/long-chain acyl-CoA carboxylase, biotin carboxylase, biotin carboxyl carrier protein: FFI11_016440.
  Malonyl-CoA + Acyl-carrier protein => Malonyl-[acyl-carrier protein]. Malonyl-CoA + Acyl-carrier protein <=> CoA + Malonyl-[acyl-carrier protein] (R01626, EC 2.3.1.39). Catalysed by [acyl-carrier-protein] S-malonyltransferase: FFI11_015425.
  Long-chain trans-2-enoyl-[acyl-carrier protein] => Long-chain acyl-[acyl-carrier protein]. Long-chain acyl-[acyl-carrier protein] + NAD+ <=> Long-chain trans-2-enoyl-[acyl-carrier protein] + NADH + H+ (R13261, EC 1.3.1.118). Catalysed by meromycolic acid enoyl-[acyl-carrier protein] reductase: fabI (FFI11_012230).
  Very-long-chain trans-2-enoyl-[acyl-carrier protein] => Very-long-chain acyl-[acyl-carrier protein]. Very-long-chain acyl-[acyl-carrier protein] + NAD+ <=> Very-long-chain trans-2-enoyl-[acyl-carrier protein] + NADH + H+ (R13265, EC 1.3.1.118). Catalysed by meromycolic acid enoyl-[acyl-carrier protein] reductase: fabI.
  Ultra-long-chain mono-unsaturated trans-2-enoyl-[acyl-carrier protein] => Ultra-long-chain mono-unsaturated acyl-[acyl-carrier protein]. Ultra-long-chain mono-unsaturated acyl-[acyl-carrier protein] + NAD+ <=> Ultra-long-chain mono-unsaturated trans-2-enoyl-[acyl-carrier protein] + NADH + H+ (R13269, EC 1.3.1.118). Catalysed by meromycolic acid enoyl-[acyl-carrier protein] reductase: fabI.
  Ultra-long-chain di-unsaturated trans-2-enoyl-[acyl-carrier protein] => Ultra-long-chain di-unsaturated acyl-[acyl-carrier protein]. Ultra-long-chain di-unsaturated acyl-[acyl-carrier protein] + NAD+ <=> Ultra-long-chain di-unsaturated trans-2-enoyl-[acyl-carrier protein] + NADH + H+ (R13273, EC 1.3.1.118). Catalysed by meromycolic acid enoyl-[acyl-carrier protein] reductase: fabI.
  Very-long-chain acyl-CoA => Very-long-chain alpha-carboxyacyl-CoA. ATP + Very-long-chain acyl-CoA + HCO3- <=> ADP + Orthophosphate + Very-long-chain alpha-carboxyacyl-CoA (R13256, EC 6.4.1.-). Catalysed by acetyl-CoA/propionyl-CoA/long-chain acyl-CoA carboxylase, biotin carboxylase, biotin carboxyl carrier protein: FFI11_016440; propionyl-CoA/long-chain acyl-CoA carboxylase carboxyl transferase subunit: FFI11_016415.
  Apo-[acyl-carrier protein] => Acyl-carrier protein. CoA + Apo-[acyl-carrier protein] <=> Adenosine 3',5'-bisphosphate + Acyl-carrier protein (R01625, EC 2.7.8.7). Catalysed by holo-[acyl-carrier protein] synthase: FFI11_008800.

Other genes on the map
  FFI11_002595: acyl carrier protein [K02078]
  FFI11_015435: acyl carrier protein [K02078]

The pathway described above: Mycolic acid biosynthesis - Oerskovia sp. KBS0722
KEGG pathway oek00074
Class: Metabolism > Lipid metabolism
